PH01000000G4530 targets
Phyllostachys heterocycla, PlantRegMap

Method: promoter motif matches that lie in conserved elements or pass the FunTFBS conservation filter

Targets with a functional binding site (FunTFBS) (28):
PH01000044G1720, PH01000056G0340, PH01000109G0850, PH01000109G0860, PH01000161G0800, PH01000211G0140, PH01000268G0210, PH01000321G0560, PH01000437G0910, PH01000644G0440, PH01000683G0710, PH01000707G0710, PH01000749G0560, PH01000898G0190, PH01001215G0440, PH01001806G0360, PH01001835G0310, PH01002324G0300, PH01002520G0130, PH01002743G0180, PH01002772G0250, PH01003388G0050, PH01003670G0190, PH01004097G0110, PH01004642G0100,
PH01005144G0100, PH01005265G0030, PH01005323G0100

Targets with a motif in a conserved element (37):
PH01000007G2030, PH01000017G2270, PH01000036G0260, PH01000036G0640, PH01000036G0650, PH01000056G0780, PH01000112G0630, PH01000122G0960, PH01000150G0150, PH01000163G1000, PH01000257G0970, PH01000320G0980, PH01000339G0590, PH01000401G0830, PH01000437G0840, PH01000437G0850, PH01000445G0700, PH01000461G0070, PH01000487G0610, PH01000500G0210, PH01000621G0330, PH01000778G0570, PH01000933G0470, PH01001010G0010, PH01001016G0480,
PH01001046G0320, PH01001052G0490, PH01001162G0100, PH01001343G0220, PH01001481G0410, PH01001681G0100, PH01001949G0050, PH01002030G0110, PH01002957G0070, PH01003246G0060, PH01004135G0010, PH01004159G0100
